Thiamine diphosphate biosynthesis in Corynebacterium glutamicum ATCC 13032

Class: Cofactor biosynthesis. Proteins placed by automatic annotation (unreviewed entries).

Sub-pathway: thiamine phosphate from 4-amino-2-methyl-5-diphosphomethylpyrimidine and 4-methyl-5-(2-phosphoethyl)-thiazole
Step 1 of 1: thiamine phosphate synthase (EC 2.5.1.3). Genes: thiE (Cgl2038, Q8NNY9)
  2-[(2R,5Z)-2-carboxy-4-methylthiazol-5(2H)-ylidene]ethyl phosphate + 4-amino-2-methyl-5-(diphosphooxymethyl)pyrimidine + 2 H(+) = thiamine phosphate + CO2 + diphosphate [RHEA:47844]
  4-methyl-5-(2-phosphooxyethyl)-thiazole + 4-amino-2-methyl-5-(diphosphooxymethyl)pyrimidine + H(+) = thiamine phosphate + diphosphate [RHEA:22328]
  2-(2-carboxy-4-methylthiazol-5-yl)ethyl phosphate + 4-amino-2-methyl-5-(diphosphooxymethyl)pyrimidine + 2 H(+) = thiamine phosphate + CO2 + diphosphate [RHEA:47848]

Not placed at a step:
Member: pyridoxal kinase (EC 2.7.1.35). Genes: Cgl3079 (Q8NL70)
  pyridoxal + ATP = pyridoxal 5'-phosphate + ADP + H(+) [RHEA:10224]
Member: glycine oxidase (EC 1.4.3.19). Genes: Cgl2039 (Q8NNY8)
  glycine + O2 + H2O = glyoxylate + H2O2 + NH4(+) [RHEA:11532]
